EMBL GEMs Arcobacter anaerophilus IR 1: Glycerophospholipid metabolism
Organism: Arcobacter anaerophilus IR 1
115 reactions and 6 genes.
The model file names no subsystems; reactions are grouped by the subsystem or pathway that their identifiers have in BiGG, VMH, KEGG or MetaCyc, so a group may be only a fragment of its pathway.

1. 2-acyl-glycerophospho-ethanolamine acyltransferase (n-C12:0)
   2-Acyl-sn-glycero-3-phosphoethanolamine (n-C12:0) + ATP + Dodecanoate (n-C12:0) -> AMP + Phosphatidylethanolamine (didodecanoyl, n-C12:0) + Diphosphate  (cytosol)

2. 2-acyl-glycerophospho-ethanolamine acyltransferase (n-C14:0)
   2-Acyl-sn-glycero-3-phosphoethanolamine (n-C14:0) + ATP + Tetradecanoate (n-C14:0) -> AMP + Phosphatidylethanolamine (ditetradecanoyl, n-C14:0) + Diphosphate  (cytosol)

3. 2-acyl-glycerophospho-ethanolamine acyltransferase (n-C14:1)
   2-Acyl-sn-glycero-3-phosphoethanolamine (n-C14:1) + ATP + Tetradecenoate (n-C14:1) -> AMP + Phosphatidylethanolamine (ditetradec-7-enoyl, n-C14:1) + Diphosphate  (cytosol)

4. 2-acyl-glycerophospho-ethanolamine acyltransferase (n-C16:0), EC 2.3.1.40
   2-Acyl-sn-glycero-3-phosphoethanolamine (n-C16:0) + ATP + Hexadecanoate (n-C16:0) -> AMP + Phosphatidylethanolamine (dihexadecanoyl, n-C16:0) + Diphosphate  (cytosol)

5. 2-acyl-glycerophospho-ethanolamine acyltransferase (n-C16:1)
   2-Acyl-sn-glycero-3-phosphoethanolamine (n-C16:1) + ATP + Hexadecenoate (n-C16:1) -> AMP + Phosphatidylethanolamine (dihexadec-9enoyl, n-C16:1) + Diphosphate  (cytosol)

6. 2-acyl-glycerophospho-ethanolamine acyltransferase (n-C18:0), EC 2.3.1.40
   2-Acyl-sn-glycero-3-phosphoethanolamine (n-C18:0) + ATP + Octadecanoate (n-C18:0) -> AMP + Phosphatidylethanolamine (dioctadecanoyl, n-C18:0) + Diphosphate  (cytosol)

7. 2-acyl-glycerophospho-ethanolamine acyltransferase (n-C18:1)
   2-Acyl-sn-glycero-3-phosphoethanolamine (n-C18:1) + ATP + Octadecenoate (n-C18:1) -> AMP + Phosphatidylethanolamine (dioctadec-11-enoyl, n-C18:1) + Diphosphate  (cytosol)

8. 2-acyl-glycerophospho-glycerol acyltransferase (n-C12:0)
   2-Acyl-sn-glycero-3-phosphoglycerol (n-C12:0) + ATP + Dodecanoate (n-C12:0) -> AMP + Phosphatidylglycerol (didodecanoyl, n-C12:0) + Diphosphate  (cytosol)

9. 2-acyl-glycerophospho-glycerol acyltransferase (n-C14:0)
   2-Acyl-sn-glycero-3-phosphoglycerol (n-C14:0) + ATP + Tetradecanoate (n-C14:0) -> AMP + Phosphatidylglycerol (ditetradecanoyl, n-C14:0) + Diphosphate  (cytosol)

10. 2-acyl-glycerophospho-glycerol acyltransferase (n-C14:1)
   2-Acyl-sn-glycero-3-phosphoglycerol (n-C14:1) + ATP + Tetradecenoate (n-C14:1) -> AMP + Phosphatidylglycerol (ditetradec-7-enoyl, n-C14:1) + Diphosphate  (cytosol)

11. 2-acyl-glycerophospho-glycerol acyltransferase (n-C16:0)
   2-Acyl-sn-glycero-3-phosphoglycerol (n-C16:0) + ATP + Hexadecanoate (n-C16:0) -> AMP + Phosphatidylglycerol (dihexadecanoyl, n-C16:0) + Diphosphate  (cytosol)

12. 2-acyl-glycerophospho-glycerol acyltransferase (n-C16:1)
   2-Acyl-sn-glycero-3-phosphoglycerol (n-C16:1) + ATP + Hexadecenoate (n-C16:1) -> AMP + Phosphatidylglycerol (dihexadec-9-enoyl, n-C16:1) + Diphosphate  (cytosol)

13. 2-acyl-glycerophospho-glycerol acyltransferase (n-C18:0)
   2-Acyl-sn-glycero-3-phosphoglycerol (n-C18:0) + ATP + Octadecanoate (n-C18:0) -> AMP + Phosphatidylglycerol (dioctadecanoyl, n-C18:0) + Diphosphate  (cytosol)

14. 2-acyl-glycerophospho-glycerol acyltransferase (n-C18:1)
   2-Acyl-sn-glycero-3-phosphoglycerol (n-C18:1) + ATP + Octadecenoate (n-C18:1) -> AMP + Phosphatidylglycerol (dioctadec-11-enoyl, n-C18:1) + Diphosphate  (cytosol)

15. Acyl-(acyl carrier protein):phosphate acyltransferase (C12:0)
   Dodecanoyl-ACP (n-C12:0ACP) + H+ + Phosphate -> Acyl carrier protein + Dodecanoly-phosphate (n-C12:0)  (cytosol)
   Genes: WP_044417202.1

16. Acyl-phosphate:glycerol-3-phosphate acyltransferase (C12:0)
   Dodecanoly-phosphate (n-C12:0) + Glycerol 3-phosphate -> 1-dodecanoyl-sn-glycerol 3-phosphate + H+ + Phosphate  (cytosol)
   Genes: WP_044416402.1

17. 1-tetradecanoyl-sn-glycerol 3-phosphate O-acyltransferase (n-C12:0), EC 2.3.1.51
   1-dodecanoyl-sn-glycerol 3-phosphate + Dodecanoyl-ACP (n-C12:0ACP) -> Acyl carrier protein + 1,2-didodecanoyl-sn-glycerol 3-phosphate  (cytosol)

18. CDP-diacylglycerol synthetase (n-C12:0), EC 2.7.7.41
   CTP + H+ + 1,2-didodecanoyl-sn-glycerol 3-phosphate -> CDP-1,2-didodecanoylglycerol + Diphosphate  (cytosol)
   Genes: WP_044416397.1

19. Phosphatidylglycerol synthase (n-C12:0), EC 2.7.8.5
   CDP-1,2-didodecanoylglycerol + Glycerol 3-phosphate -> CMP + H+ + Phosphatidylglycerophosphate (didodecanoyl, n-C12:0)  (cytosol)

20. Phosphatidate phosphatase (n-C12:0)
   H2O + 1,2-didodecanoyl-sn-glycerol 3-phosphate -> 1,2-Diacyl-sn-glycerol (didodecanoyl, n-C12:0) + Phosphate  (cytosol)

21. Diacylglycerol kinase (n-C12:0)
   1,2-Diacyl-sn-glycerol (didodecanoyl, n-C12:0) + ATP -> ADP + H+ + 1,2-didodecanoyl-sn-glycerol 3-phosphate  (cytosol)
   Genes: WP_044418009.1

22. Acyl-(acyl carrier protein):phosphate acyltransferase (C14:0)
   H+ + Myristoyl-ACP (n-C14:0ACP) + Phosphate -> Acyl carrier protein + Tetradecanoyl-phosphate (n-C14:0)  (cytosol)
   Genes: WP_044417202.1

23. Acyl-phosphate:glycerol-3-phosphate acyltransferase (C14:0)
   Glycerol 3-phosphate + Tetradecanoyl-phosphate (n-C14:0) -> 1-tetradecanoyl-sn-glycerol 3-phosphate + H+ + Phosphate  (cytosol)
   Genes: WP_044416402.1

24. 1-tetradecanoyl-sn-glycerol 3-phosphate O-acyltransferase (n-C14:0), EC 2.3.1.51
   1-tetradecanoyl-sn-glycerol 3-phosphate + Myristoyl-ACP (n-C14:0ACP) -> Acyl carrier protein + 1,2-ditetradecanoyl-sn-glycerol 3-phosphate  (cytosol)

25. CDP-diacylglycerol synthetase (n-C14:0), EC 2.7.7.41
   CTP + H+ + 1,2-ditetradecanoyl-sn-glycerol 3-phosphate -> CDP-1,2-ditetradecanoylglycerol + Diphosphate  (cytosol)
   Genes: WP_044416397.1

26. Phosphatidylglycerol synthase (n-C14:0)
   CDP-1,2-ditetradecanoylglycerol + Glycerol 3-phosphate -> CMP + H+ + Phosphatidylglycerophosphate (ditetradecanoyl, n-C14:0)  (cytosol)

27. Phosphatidate phosphatase (n-C14:0)
   H2O + 1,2-ditetradecanoyl-sn-glycerol 3-phosphate -> 1,2-Diacyl-sn-glycerol (ditetradecanoyl, n-C14:0) + Phosphate  (cytosol)

28. Diacylglycerol kinase (n-C14:0)
   1,2-Diacyl-sn-glycerol (ditetradecanoyl, n-C14:0) + ATP -> ADP + H+ + 1,2-ditetradecanoyl-sn-glycerol 3-phosphate  (cytosol)
   Genes: WP_044418009.1

29. Acyl-(acyl carrier protein):phosphate acyltransferase (C14:1)
   H+ + Phosphate + Cis-tetradec-7-enoyl-[acyl-carrier protein] (n-C14:1) -> Acyl carrier protein + Tetradecanoyl-phosphate (n-C14:1)  (cytosol)
   Genes: WP_044417202.1

30. Acyl-phosphate:glycerol-3-phosphate acyltransferase (C14:1)
   Glycerol 3-phosphate + Tetradecanoyl-phosphate (n-C14:1) -> 1-tetradec-7-enoyl-sn-glycerol 3-phosphate + H+ + Phosphate  (cytosol)
   Genes: WP_044416402.1

31. 1-tetradec-7-enoyl-sn-glycerol 3-phosphate O-acyltransferase (n-C14:1), EC 2.3.1.51
   1-tetradec-7-enoyl-sn-glycerol 3-phosphate + Cis-tetradec-7-enoyl-[acyl-carrier protein] (n-C14:1) -> Acyl carrier protein + 1,2-ditetradec-7-enoyl-sn-glycerol 3-phosphate  (cytosol)

32. Acyl-(acyl carrier protein):phosphate acyltransferase (C16:0)
   H+ + Palmitoyl-ACP (n-C16:0ACP) + Phosphate -> Acyl carrier protein + Hexadecanoyl-phosphate (n-C16:0)  (cytosol)
   Genes: WP_044417202.1

33. Acyl-phosphate:glycerol-3-phosphate acyltransferase (C16:0)
   Glycerol 3-phosphate + Hexadecanoyl-phosphate (n-C16:0) -> 1-hexadecanoyl-sn-glycerol 3-phosphate + H+ + Phosphate  (cytosol)
   Genes: WP_044416402.1

34. 1-hexadecanoyl-sn-glycerol 3-phosphate O-acyltransferase (n-C16:0), EC 2.3.1.51
   1-hexadecanoyl-sn-glycerol 3-phosphate + Palmitoyl-ACP (n-C16:0ACP) -> Acyl carrier protein + 1,2-dihexadecanoyl-sn-glycerol 3-phosphate  (cytosol)

35. CDP-diacylglycerol synthetase (n-C16:0), EC 2.7.7.41
   CTP + H+ + 1,2-dihexadecanoyl-sn-glycerol 3-phosphate -> CDP-1,2-dihexadecanoylglycerol + Diphosphate  (cytosol)
   Genes: WP_044416397.1

36. CDPPT160
   CDP-1,2-dihexadecanoylglycerol + Myo-Inositol -> CMP + H+ + Phosphatidyl 1D myo inositol  (cytosol)

37. Phosphatidylglycerol synthase (n-C16:0), EC 2.7.8.5
   CDP-1,2-dihexadecanoylglycerol + Glycerol 3-phosphate -> CMP + H+ + Phosphatidylglycerophosphate (dihexadecanoyl, n-C16:0)  (cytosol)

38. Acyl-(acyl carrier protein):phosphate acyltransferase (C16:1)
   H+ + Cis-hexadec-9-enoyl-[acyl-carrier protein] (n-C16:1) + Phosphate -> Acyl carrier protein + Hexadecanoyl-phosphate (n-C16:1)  (cytosol)
   Genes: WP_044417202.1

39. Acyl-phosphate:glycerol-3-phosphate acyltransferase (C16:1)
   Glycerol 3-phosphate + Hexadecanoyl-phosphate (n-C16:1) -> 1-hexadec-9-enoyl-sn-glycerol 3-phosphate + H+ + Phosphate  (cytosol)
   Genes: WP_044416402.1

40. 1-hexadec-7-enoyl-sn-glycerol 3-phosphate O-acyltransferase (n-C16:1), EC 2.3.1.51
   1-hexadec-9-enoyl-sn-glycerol 3-phosphate + Cis-hexadec-9-enoyl-[acyl-carrier protein] (n-C16:1) -> Acyl carrier protein + 1,2-dihexadec-9-enoyl-sn-glycerol 3-phosphate  (cytosol)

41. CDP-diacylglycerol synthetase (n-C16:1), EC 2.7.7.41
   CTP + H+ + 1,2-dihexadec-9-enoyl-sn-glycerol 3-phosphate -> CDP-1,2-dihexadec-9-enoylglycerol + Diphosphate  (cytosol)
   Genes: WP_044416397.1

42. Phosphatidylglycerol synthase (n-C16:1), EC 2.7.8.5
   CDP-1,2-dihexadec-9-enoylglycerol + Glycerol 3-phosphate -> CMP + H+ + Phosphatidylglycerophosphate (dihexadec-9-enoyl, n-C16:1)  (cytosol)

43. Acyl-(acyl carrier protein):phosphate acyltransferase (C18:0)
   H+ + Octadecanoyl-ACP (n-C18:0ACP) + Phosphate -> Acyl carrier protein + Octadecanoyl-phosphate (n-C18:0)  (cytosol)
   Genes: WP_044417202.1

44. Acyl-phosphate:glycerol-3-phosphate acyltransferase (C18:0)
   Glycerol 3-phosphate + Octadecanoyl-phosphate (n-C18:0) -> 1-octadecanoyl-sn-glycerol 3-phosphate + H+ + Phosphate  (cytosol)
   Genes: WP_044416402.1

45. 1-octadecanoyl-sn-glycerol 3-phosphate O-acyltransferase (n-C18:0), EC 2.3.1.51
   1-octadecanoyl-sn-glycerol 3-phosphate + Octadecanoyl-ACP (n-C18:0ACP) -> Acyl carrier protein + 1,2-dioctadecanoyl-sn-glycerol 3-phosphate  (cytosol)

46. CDP-diacylglycerol synthetase (n-C18:0), EC 2.7.7.41
   CTP + H+ + 1,2-dioctadecanoyl-sn-glycerol 3-phosphate -> CDP-1,2-dioctadecanoylglycerol + Diphosphate  (cytosol)
   Genes: WP_044416397.1

47. Phosphatidylglycerol synthase (n-C18:0), EC 2.7.8.5
   CDP-1,2-dioctadecanoylglycerol + Glycerol 3-phosphate -> CMP + H+ + Phosphatidylglycerophosphate (dioctadecanoyl, n-C18:0)  (cytosol)

48. Phosphatidate phosphatase (n-C18:0)
   H2O + 1,2-dioctadecanoyl-sn-glycerol 3-phosphate -> 1,2-Diacyl-sn-glycerol (dioctadecanoyl, n-C18:0) + Phosphate  (cytosol)

49. Diacylglycerol kinase (n-C18:0)
   1,2-Diacyl-sn-glycerol (dioctadecanoyl, n-C18:0) + ATP -> ADP + H+ + 1,2-dioctadecanoyl-sn-glycerol 3-phosphate  (cytosol)
   Genes: WP_044418009.1

50. Acyl-(acyl carrier protein):phosphate acyltransferase (C18:1)
   H+ + Cis-octadec-11-enoyl-[acyl-carrier protein] (n-C18:1) + Phosphate -> Acyl carrier protein + Octadecanoyl-phosphate (n-C18:1)  (cytosol)
   Genes: WP_044417202.1

51. Acyl-phosphate:glycerol-3-phosphate acyltransferase (C18:1)
   Glycerol 3-phosphate + Octadecanoyl-phosphate (n-C18:1) -> 1-octadec-11-enoyl-sn-glycerol 3-phosphate + H+ + Phosphate  (cytosol)
   Genes: WP_044416402.1

52. 1-octadec-7-enoyl-sn-glycerol 3-phosphate O-acyltransferase (n-C18:1), EC 2.3.1.51
   1-octadec-11-enoyl-sn-glycerol 3-phosphate + Cis-octadec-11-enoyl-[acyl-carrier protein] (n-C18:1) -> Acyl carrier protein + 1,2-dioctadec-11-enoyl-sn-glycerol 3-phosphate  (cytosol)

53. CDP-diacylglycerol synthetase (n-C18:1), EC 2.7.7.41
   CTP + H+ + 1,2-dioctadec-11-enoyl-sn-glycerol 3-phosphate -> CDP-1,2-dioctadec-11-enoylglycerol + Diphosphate  (cytosol)
   Genes: WP_044416397.1

54. Phosphatidylglycerol synthase (n-C18:1), EC 2.7.8.5
   CDP-1,2-dioctadec-11-enoylglycerol + Glycerol 3-phosphate -> CMP + H+ + Phosphatidylglycerophosphate (dioctadec-11-enoyl, n-C18:1)  (cytosol)

55. Phosphatidate phosphatase (n-C18:1)
   H2O + 1,2-dioctadec-11-enoyl-sn-glycerol 3-phosphate -> 1,2-Diacyl-sn-glycerol (dioctadec-11-enoyl, n-C18:1) + Phosphate  (cytosol)

56. Diacylglycerol kinase (n-C18:1)
   1,2-Diacyl-sn-glycerol (dioctadec-11-enoyl, n-C18:1) + ATP -> ADP + H+ + 1,2-dioctadec-11-enoyl-sn-glycerol 3-phosphate  (cytosol)
   Genes: WP_044418009.1

57. Diacylglycerol kinase (n-C14:1)
   1,2-Diacyl-sn-glycerol (ditetradec-7-enoyl, n-C14:1) + ATP -> ADP + H+ + 1,2-ditetradec-7-enoyl-sn-glycerol 3-phosphate  (cytosol)
   Genes: WP_044418009.1

58. Diacylglycerol kinase (n-C16:0), EC 2.7.1.107
   1,2-Diacyl-sn-glycerol (dihexadecanoyl, n-C16:0) + ATP -> ADP + H+ + 1,2-dihexadecanoyl-sn-glycerol 3-phosphate  (cytosol)
   Genes: WP_044418009.1

59. Diacylglycerol kinase (n-C16:1)
   1,2-Diacyl-sn-glycerol (dihexadec-9-enoyl, n-C16:1) + ATP -> ADP + H+ + 1,2-dihexadec-9-enoyl-sn-glycerol 3-phosphate  (cytosol)
   Genes: WP_044418009.1

60. Glycerol-3-phosphate acyltransferase (C12:0), EC 2.3.1.15
   Dodecanoyl-ACP (n-C12:0ACP) + Glycerol 3-phosphate -> 1-dodecanoyl-sn-glycerol 3-phosphate + Acyl carrier protein  (cytosol)
   Genes: WP_044417202.1

61. Glycerol-3-phosphate acyltransferase (C14:0), EC 2.3.1.15
   Glycerol 3-phosphate + Myristoyl-ACP (n-C14:0ACP) -> 1-tetradecanoyl-sn-glycerol 3-phosphate + Acyl carrier protein  (cytosol)
   Genes: WP_044417202.1

62. Glycerol-3-phosphate acyltransferase (C16:0), EC 2.3.1.15
   Glycerol 3-phosphate + Palmitoyl-ACP (n-C16:0ACP) -> 1-hexadecanoyl-sn-glycerol 3-phosphate + Acyl carrier protein  (cytosol)
   Genes: WP_044417202.1

63. Glycerol-3-phosphate acyltransferase (C16:1), EC 2.3.1.15
   Glycerol 3-phosphate + Cis-hexadec-9-enoyl-[acyl-carrier protein] (n-C16:1) -> 1-hexadec-9-enoyl-sn-glycerol 3-phosphate + Acyl carrier protein  (cytosol)
   Genes: WP_044417202.1

64. Glycerol-3-phosphate acyltransferase (C18:0), EC 2.3.1.15
   Glycerol 3-phosphate + Octadecanoyl-ACP (n-C18:0ACP) -> 1-octadecanoyl-sn-glycerol 3-phosphate + Acyl carrier protein  (cytosol)
   Genes: WP_044417202.1

65. Glycerol-3-phosphate acyltransferase (C18:1), EC 2.3.1.15
   Glycerol 3-phosphate + Cis-octadec-11-enoyl-[acyl-carrier protein] (n-C18:1) -> 1-octadec-11-enoyl-sn-glycerol 3-phosphate + Acyl carrier protein  (cytosol)
   Genes: WP_044417202.1

66. Glycerol-3-phosphate dehydrogenase (NAD), EC 1.1.1.94
   Glycerol 3-phosphate + NAD+ <-> Dihydroxyacetone phosphate + H+ + NADH  (cytosol)
   Genes: WP_044419082.1

67. Phosphatidate phosphatase (periplasmic, n-C14:1)
   H2O + 1,2-ditetradec-7-enoyl-sn-glycerol 3-phosphate -> 1,2-Diacyl-sn-glycerol (ditetradec-7-enoyl, n-C14:1) + Phosphate  (periplasm)

68. Phosphatidate phosphatase (periplasmic, n-C16:1)
   H2O + 1,2-dihexadec-9-enoyl-sn-glycerol 3-phosphate -> 1,2-Diacyl-sn-glycerol (dihexadec-9-enoyl, n-C16:1) + Phosphate  (periplasm)

69. Phosphatidylglycerol phosphate phosphatase (periplasm, n-C14:0), EC 3.1.3.27
   H2O + Phosphatidylglycerophosphate (didodecanoyl, n-C12:0) -> Phosphatidylglycerol (didodecanoyl, n-C12:0) + Phosphate  (periplasm)

70. Phospholipase A1 (phosphatidylglycerol, n-C12:0) (periplasm)
   H2O + Phosphatidylglycerol (didodecanoyl, n-C12:0) -> 2-Acyl-sn-glycero-3-phosphoglycerol (n-C12:0) + Dodecanoate (n-C12:0) + H+  (periplasm)
   Genes: WP_044418199.1

71. Phospholipase A2 (phosphatidylglycerol, n-C12:0) (periplasm)
   H2O + Phosphatidylglycerol (didodecanoyl, n-C12:0) -> 1-Acyl-sn-glycero-3-phosphoglycerol (n-C12:0) + Dodecanoate (n-C12:0) + H+  (periplasm)
   Genes: WP_044418199.1

72. Lysophospholipase L1 (2-acylglycerophosphoglycerol, n-C12:0) (periplasm)
   1-Acyl-sn-glycero-3-phosphoglycerol (n-C12:0) + H2O -> Dodecanoate (n-C12:0) + Glycerophosphoglycerol + H+  (periplasm)

73. Phosphatidylglycerol phosphate phosphatase (periplasm, n-C14:0)
   H2O + Phosphatidylglycerophosphate (ditetradecanoyl, n-C14:0) -> Phosphatidylglycerol (ditetradecanoyl, n-C14:0) + Phosphate  (periplasm)

74. Phospholipase A1 (phosphatidylglycerol, n-C14:0) (periplasm)
   H2O + Phosphatidylglycerol (ditetradecanoyl, n-C14:0) -> 2-Acyl-sn-glycero-3-phosphoglycerol (n-C14:0) + H+ + Tetradecanoate (n-C14:0)  (periplasm)
   Genes: WP_044418199.1

75. Phospholipase A2 (phosphatidylglycerol, n-C14:0) (periplasm)
   H2O + Phosphatidylglycerol (ditetradecanoyl, n-C14:0) -> 1-Acyl-sn-glycero-3-phosphoglycerol (n-C14:0) + H+ + Tetradecanoate (n-C14:0)  (periplasm)
   Genes: WP_044418199.1

76. Lysophospholipase L1 (2-acylglycerophosphoglycerol, n-C14:0) (periplasm)
   1-Acyl-sn-glycero-3-phosphoglycerol (n-C14:0) + H2O -> Glycerophosphoglycerol + H+ + Tetradecanoate (n-C14:0)  (periplasm)

77. Phosphatidylglycerol phosphate phosphatase (periplasm, n-C16:0), EC 3.1.3.27
   H2O + Phosphatidylglycerophosphate (dihexadecanoyl, n-C16:0) -> Phosphatidylglycerol (dihexadecanoyl, n-C16:0) + Phosphate  (periplasm)

78. Phospholipase A1 (phosphatidylglycerol, n-C16:0) (periplasm)
   H2O + Phosphatidylglycerol (dihexadecanoyl, n-C16:0) -> 2-Acyl-sn-glycero-3-phosphoglycerol (n-C16:0) + H+ + Hexadecanoate (n-C16:0)  (periplasm)
   Genes: WP_044418199.1

79. Phospholipase A2 (phosphatidylglycerol, n-C16:0) (periplasm)
   H2O + Phosphatidylglycerol (dihexadecanoyl, n-C16:0) -> 1-Acyl-sn-glycero-3-phosphoglycerol (n-C16:0) + H+ + Hexadecanoate (n-C16:0)  (periplasm)
   Genes: WP_044418199.1

80. Lysophospholipase L1 (2-acylglycerophosphoglycerol, n-C16:0) (periplasm)
   1-Acyl-sn-glycero-3-phosphoglycerol (n-C16:0) + H2O -> Glycerophosphoglycerol + H+ + Hexadecanoate (n-C16:0)  (periplasm)

81. Phosphatidylglycerol phosphate phosphatase (periplasm, n-C16:1), EC 3.1.3.27
   H2O + Phosphatidylglycerophosphate (dihexadec-9-enoyl, n-C16:1) -> Phosphatidylglycerol (dihexadec-9-enoyl, n-C16:1) + Phosphate  (periplasm)

82. Phospholipase A1 (phosphatidylglycerol, n-C16:1) (periplasm)
   H2O + Phosphatidylglycerol (dihexadec-9-enoyl, n-C16:1) -> 2-Acyl-sn-glycero-3-phosphoglycerol (n-C16:1) + H+ + Hexadecenoate (n-C16:1)  (periplasm)
   Genes: WP_044418199.1

83. Phospholipase A2 (phosphatidylglycerol, n-C16:1) (periplasm)
   H2O + Phosphatidylglycerol (dihexadec-9-enoyl, n-C16:1) -> 1-Acyl-sn-glycero-3-phosphoglycerol (n-C16:1) + H+ + Hexadecenoate (n-C16:1)  (periplasm)
   Genes: WP_044418199.1

84. Lysophospholipase L1 (2-acylglycerophosphoglycerol, n-C16:1) (periplasm)
   1-Acyl-sn-glycero-3-phosphoglycerol (n-C16:1) + H2O -> Glycerophosphoglycerol + H+ + Hexadecenoate (n-C16:1)  (periplasm)

85. Phosphatidylglycerol phosphate phosphatase (periplasm, n-C18:0), EC 3.1.3.27
   H2O + Phosphatidylglycerophosphate (dioctadecanoyl, n-C18:0) -> Phosphatidylglycerol (dioctadecanoyl, n-C18:0) + Phosphate  (periplasm)

86. Phospholipase A1 (phosphatidylglycerol, n-C18:0) (periplasm)
   H2O + Phosphatidylglycerol (dioctadecanoyl, n-C18:0) -> 2-Acyl-sn-glycero-3-phosphoglycerol (n-C18:0) + H+ + Octadecanoate (n-C18:0)  (periplasm)
   Genes: WP_044418199.1

87. Phospholipase A2 (phosphatidylglycerol, n-C18:0) (periplasm)
   H2O + Phosphatidylglycerol (dioctadecanoyl, n-C18:0) -> 1-Acyl-sn-glycero-3-phosphoglycerol (n-C18:0) + H+ + Octadecanoate (n-C18:0)  (periplasm)
   Genes: WP_044418199.1

88. Lysophospholipase L1 (2-acylglycerophosphoglycerol, n-C18:0) (periplasm)
   1-Acyl-sn-glycero-3-phosphoglycerol (n-C18:0) + H2O -> Glycerophosphoglycerol + H+ + Octadecanoate (n-C18:0)  (periplasm)

89. Phosphatidylglycerol phosphate phosphatase (periplasm, n-C18:1), EC 3.1.3.27
   H2O + Phosphatidylglycerophosphate (dioctadec-11-enoyl, n-C18:1) -> Phosphatidylglycerol (dioctadec-11-enoyl, n-C18:1) + Phosphate  (periplasm)

90. Phospholipase A1 (phosphatidylglycerol, n-C18:1) (periplasm)
   H2O + Phosphatidylglycerol (dioctadec-11-enoyl, n-C18:1) -> 2-Acyl-sn-glycero-3-phosphoglycerol (n-C18:1) + H+ + Octadecenoate (n-C18:1)  (periplasm)
   Genes: WP_044418199.1

91. Phospholipase A2 (phosphatidylglycerol, n-C18:1) (periplasm)
   H2O + Phosphatidylglycerol (dioctadec-11-enoyl, n-C18:1) -> 1-Acyl-sn-glycero-3-phosphoglycerol (n-C18:1) + H+ + Octadecenoate (n-C18:1)  (periplasm)
   Genes: WP_044418199.1

92. Lysophospholipase L1 (2-acylglycerophosphoglycerol, n-C18:1) (periplasm)
   1-Acyl-sn-glycero-3-phosphoglycerol (n-C18:1) + H2O -> Glycerophosphoglycerol + H+ + Octadecenoate (n-C18:1)  (periplasm)

93. Phospholipase A1 (phosphatidylethanolamine, n-C12:0) (periplasm)
   H2O + Phosphatidylethanolamine (didodecanoyl, n-C12:0) -> 2-Acyl-sn-glycero-3-phosphoethanolamine (n-C12:0) + Dodecanoate (n-C12:0) + H+  (periplasm)
   Genes: WP_044418199.1

94. Phospholipase A1 (phosphatidylethanolamine, n-C14:0) (periplasm)
   H2O + Phosphatidylethanolamine (ditetradecanoyl, n-C14:0) -> 2-Acyl-sn-glycero-3-phosphoethanolamine (n-C14:0) + H+ + Tetradecanoate (n-C14:0)  (periplasm)
   Genes: WP_044418199.1

95. Phospholipase A1 (phosphatidylethanolamine, n-C14:1) (periplasm)
   H2O + Phosphatidylethanolamine (ditetradec-7-enoyl, n-C14:1) -> 2-Acyl-sn-glycero-3-phosphoethanolamine (n-C14:1) + H+ + Tetradecenoate (n-C14:1)  (periplasm)
   Genes: WP_044418199.1

96. Phospholipase A1 (phosphatidylethanolamine, n-C16:0) (periplasm), EC 3.1.1.32
   H2O + Phosphatidylethanolamine (dihexadecanoyl, n-C16:0) -> 2-Acyl-sn-glycero-3-phosphoethanolamine (n-C16:0) + H+ + Hexadecanoate (n-C16:0)  (periplasm)
   Genes: WP_044418199.1

97. Phospholipase A1 (phosphatidylethanolamine, n-C16:1) (periplasm)
   H2O + Phosphatidylethanolamine (dihexadec-9enoyl, n-C16:1) -> 2-Acyl-sn-glycero-3-phosphoethanolamine (n-C16:1) + H+ + Hexadecenoate (n-C16:1)  (periplasm)
   Genes: WP_044418199.1

98. Phospholipase A1 (phosphatidylethanolamine, n-C18:0) (periplasm), EC 3.1.1.32
   H2O + Phosphatidylethanolamine (dioctadecanoyl, n-C18:0) -> 2-Acyl-sn-glycero-3-phosphoethanolamine (n-C18:0) + H+ + Octadecanoate (n-C18:0)  (periplasm)
   Genes: WP_044418199.1

99. Phospholipase A1 (phosphatidylethanolamine, n-C18:1) (periplasm)
   H2O + Phosphatidylethanolamine (dioctadec-11-enoyl, n-C18:1) -> 2-Acyl-sn-glycero-3-phosphoethanolamine (n-C18:1) + H+ + Octadecenoate (n-C18:1)  (periplasm)
   Genes: WP_044418199.1

100. Phospholipase A1 (phosphatidylglycerol, n-C14:1) (periplasm)
   H2O + Phosphatidylglycerol (ditetradec-7-enoyl, n-C14:1) -> 2-Acyl-sn-glycero-3-phosphoglycerol (n-C14:1) + H+ + Tetradecenoate (n-C14:1)  (periplasm)
   Genes: WP_044418199.1

101. Phospholipase A2 (phosphatidate, n-C12:0) (periplasm), EC 3.1.1.4
   H2O + 1,2-didodecanoyl-sn-glycerol 3-phosphate -> 1-dodecanoyl-sn-glycerol 3-phosphate + Dodecanoate (n-C12:0) + H+  (periplasm)
   Genes: WP_044418199.1

102. Lysophospholipase L1 (2-acylglycerophosphotidate, n-C12:0) (periplasm), EC 3.1.1.5
   1-dodecanoyl-sn-glycerol 3-phosphate + H2O -> Dodecanoate (n-C12:0) + Glycerol 3-phosphate + H+  (periplasm)

103. Phospholipase A2 (phosphatidate, n-C14:0) (periplasm), EC 3.1.1.4
   H2O + 1,2-ditetradecanoyl-sn-glycerol 3-phosphate -> 1-tetradecanoyl-sn-glycerol 3-phosphate + H+ + Tetradecanoate (n-C14:0)  (periplasm)
   Genes: WP_044418199.1

104. Lysophospholipase L1 (2-acylglycerophosphotidate, n-C14:0) (periplasm), EC 3.1.1.5
   1-tetradecanoyl-sn-glycerol 3-phosphate + H2O -> Glycerol 3-phosphate + H+ + Tetradecanoate (n-C14:0)  (periplasm)

105. Phospholipase A2 (phosphatidate, n-C14:1) (periplasm), EC 3.1.1.4
   H2O + 1,2-ditetradec-7-enoyl-sn-glycerol 3-phosphate -> 1-tetradec-7-enoyl-sn-glycerol 3-phosphate + H+ + Tetradecenoate (n-C14:1)  (periplasm)
   Genes: WP_044418199.1

106. Lysophospholipase L1 (2-acylglycerophosphotidate, n-C14:1) (periplasm), EC 3.1.1.5
   1-tetradec-7-enoyl-sn-glycerol 3-phosphate + H2O -> Glycerol 3-phosphate + H+ + Tetradecenoate (n-C14:1)  (periplasm)

107. Phospholipase A2 (phosphatidate, n-C16:0) (periplasm), EC 3.1.1.4
   H2O + 1,2-dihexadecanoyl-sn-glycerol 3-phosphate -> 1-hexadecanoyl-sn-glycerol 3-phosphate + H+ + Hexadecanoate (n-C16:0)  (periplasm)
   Genes: WP_044418199.1

108. Lysophospholipase L1 (2-acylglycerophosphotidate, n-C16:0) (periplasm), EC 3.1.1.5
   1-hexadecanoyl-sn-glycerol 3-phosphate + H2O -> Glycerol 3-phosphate + H+ + Hexadecanoate (n-C16:0)  (periplasm)

109. Phospholipase A2 (phosphatidate, n-C16:1) (periplasm)
   H2O + 1,2-dihexadec-9-enoyl-sn-glycerol 3-phosphate -> 1-hexadec-9-enoyl-sn-glycerol 3-phosphate + H+ + Hexadecenoate (n-C16:1)  (periplasm)
   Genes: WP_044418199.1

110. Lysophospholipase L1 (2-acylglycerophosphotidate, n-C16:1) (periplasm)
   1-hexadec-9-enoyl-sn-glycerol 3-phosphate + H2O -> Glycerol 3-phosphate + H+ + Hexadecenoate (n-C16:1)  (periplasm)

111. Phospholipase A2 (phosphatidate, n-C18:0) (periplasm), EC 3.1.1.4
   H2O + 1,2-dioctadecanoyl-sn-glycerol 3-phosphate -> 1-octadecanoyl-sn-glycerol 3-phosphate + H+ + Octadecanoate (n-C18:0)  (periplasm)
   Genes: WP_044418199.1

112. Lysophospholipase L1 (2-acylglycerophosphotidate, n-C18:0) (periplasm), EC 3.1.1.5
   1-octadecanoyl-sn-glycerol 3-phosphate + H2O -> Glycerol 3-phosphate + H+ + Octadecanoate (n-C18:0)  (periplasm)

113. Phospholipase A2 (phosphatidate, n-C18:1) (periplasm)
   H2O + 1,2-dioctadec-11-enoyl-sn-glycerol 3-phosphate -> 1-octadec-11-enoyl-sn-glycerol 3-phosphate + H+ + Octadecenoate (n-C18:1)  (periplasm)
   Genes: WP_044418199.1

114. Lysophospholipase L1 (2-acylglycerophosphotidate, n-C18:1) (periplasm)
   1-octadec-11-enoyl-sn-glycerol 3-phosphate + H2O -> Glycerol 3-phosphate + H+ + Octadecenoate (n-C18:1)  (periplasm)

115. Sulfite reductase
   5 H+ + 3 NADH + Sulfite -> 3 H2O + Hydrogen sulfide + 3 NAD+  (cytosol)

Genes: WP_044417202.1, WP_044416402.1, WP_044418009.1, WP_044416397.1, WP_044419082.1, WP_044418199.1